Malonyl-CoA biosynthesis in Streptococcus rubneri

Class: Lipid metabolism. Proteins placed by automatic annotation (unreviewed entries).

Sub-pathway: malonyl-CoA from acetyl-CoA
Step 1 of 1: biotin carboxylase (EC 6.3.4.14). Genes: E5S68_09480 (A0A4Z1DVE3)
  N(6)-biotinyl-L-lysyl-[protein] + hydrogencarbonate + ATP = N(6)-carboxybiotinyl-L-lysyl-[protein] + ADP + phosphate + H(+) [RHEA:13501]
Step 1 of 1: acetyl-CoA carboxytransferase (EC 2.1.3.15). Genes: accA (E5S68_09490, A0A4Z1DRW8), accD (E5S68_09485, A0A4Z1DS70)
  N(6)-carboxybiotinyl-L-lysyl-[protein] + acetyl-CoA = N(6)-biotinyl-L-lysyl-[protein] + malonyl-CoA [RHEA:54728]
